A KEGG organism pathway
Organism: Brevundimonas nasdae (Prokaryotes > Bacteria > Alphaproteobacteria > Brevundimonas)
Derived from the reference map by orthology, which does not show that the pathway is active here.

Reaction sequence 1 (genes listed for only part of it):
Step 1: Sulfur-carrier protein => Adenylyl-[sulfur-carrier protein]. Reaction R07459. No gene is listed for this step.
Step 2: Adenylyl-[sulfur-carrier protein] => Thiocarboxy-[sulfur-carrier protein]. Reaction R07461. No gene is listed for this step.
Step 3: New starting compound: Glycine => Iminoglycine. Glycine + Oxygen <=> Iminoglycine + Hydrogen peroxide (R07463, EC 1.4.3.19). Catalysed by glycine oxidase: KWG56_07310.
Step 4: 1-Deoxy-D-xylulose 5-phosphate + Iminoglycine + Thiocarboxy-[sulfur-carrier protein] => 2-[(2R,5Z)-2-Carboxy-4-methylthiazol-5(2H)-ylidene]ethyl phosphate. 1-Deoxy-D-xylulose 5-phosphate + Iminoglycine + Thiocarboxy-[sulfur-carrier protein] <=> 2-[(2R,5Z)-2-Carboxy-4-methylthiazol-5(2H)-ylidene]ethyl phosphate + Sulfur-carrier protein + 2 H2O (R10247, EC 2.8.1.10). Catalysed by thiazole synthase: KWG56_03590.
Step 5: 2-[(2R,5Z)-2-Carboxy-4-methylthiazol-5(2H)-ylidene]ethyl phosphate => 2-(2-Carboxy-4-methylthiazol-5-yl)ethyl phosphate. Reaction R09977. No gene is listed for this step.
Step 6: New starting compound: Aminoimidazole ribotide => 4-Amino-2-methyl-5-(phosphooxymethyl)pyrimidine. Aminoimidazole ribotide + S-Adenosyl-L-methionine <=> 4-Amino-2-methyl-5-(phosphooxymethyl)pyrimidine + 5'-Deoxyadenosine + L-Methionine + Formate + CO (R03472, EC 4.1.99.17). Catalysed by phosphomethylpyrimidine synthase: thiC (KWG56_17690).
Step 7: 4-Amino-2-methyl-5-(phosphooxymethyl)pyrimidine => 4-Amino-5-hydroxymethyl-2-methylpyrimidine diphosphate. ATP + 4-Amino-2-methyl-5-(phosphooxymethyl)pyrimidine <=> ADP + 4-Amino-5-hydroxymethyl-2-methylpyrimidine diphosphate (R04509, EC 2.7.4.7). Catalysed by hydroxymethylpyrimidine/phosphomethylpyrimidine kinase: thiD (KWG56_17870).
Step 8: 4-Amino-5-hydroxymethyl-2-methylpyrimidine diphosphate + 2-(2-Carboxy-4-methylthiazol-5-yl)ethyl phosphate => Thiamin monophosphate. 4-Amino-5-hydroxymethyl-2-methylpyrimidine diphosphate + 2-(2-Carboxy-4-methylthiazol-5-yl)ethyl phosphate <=> Thiamin monophosphate + Diphosphate + CO2 (R10712, EC 2.5.1.3). Catalysed by thiamine-phosphate pyrophosphorylase: thiE (KWG56_02390), KWG56_14990.
Step 9: Thiamin monophosphate => Thiamin diphosphate. ATP + Thiamin monophosphate <=> ADP + Thiamin diphosphate (R00617, EC 2.7.4.16). Catalysed by thiamine-monophosphate kinase: thiL (KWG56_05195).

Reaction sequence 2 (genes listed for only part of it):
Step 1: 5-(2-Hydroxyethyl)-4-methylthiazole => 4-Methyl-5-(2-phosphooxyethyl)thiazole. Reaction R04448. No gene is listed for this step.
Step 2: New starting compound: 4-Amino-5-hydroxymethyl-2-methylpyrimidine => 4-Amino-2-methyl-5-(phosphooxymethyl)pyrimidine. ATP + 4-Amino-5-hydroxymethyl-2-methylpyrimidine <=> ADP + 4-Amino-2-methyl-5-(phosphooxymethyl)pyrimidine (R03471, EC 2.7.1.49). Catalysed by hydroxymethylpyrimidine/phosphomethylpyrimidine kinase: thiD.
Step 3: 4-Amino-2-methyl-5-(phosphooxymethyl)pyrimidine => 4-Amino-5-hydroxymethyl-2-methylpyrimidine diphosphate. Reaction R04509 (thiD), as in step 7 of reaction sequence 1.
Step 4: 4-Amino-5-hydroxymethyl-2-methylpyrimidine diphosphate + 4-Methyl-5-(2-phosphooxyethyl)thiazole => Thiamin monophosphate. 4-Amino-5-hydroxymethyl-2-methylpyrimidine diphosphate + 4-Methyl-5-(2-phosphooxyethyl)thiazole <=> Diphosphate + Thiamin monophosphate (R03223, EC 2.5.1.3). Catalysed by thiamine-phosphate pyrophosphorylase: thiE, KWG56_14990.

Further reactions:
Thiamin diphosphate => Thiamin triphosphate. Thiamin diphosphate + ADP <=> Thiamin triphosphate + AMP (R11319, EC 2.7.4.3). Catalysed by adenylate kinase: KWG56_02900.
D-Glyceraldehyde 3-phosphate + Pyruvate => 1-Deoxy-D-xylulose 5-phosphate. Pyruvate + D-Glyceraldehyde 3-phosphate <=> 1-Deoxy-D-xylulose 5-phosphate + CO2 (R05636, EC 2.2.1.7). Catalysed by 1-deoxy-D-xylulose-5-phosphate synthase: dxs (KWG56_01810).
[Enzyme]-cysteine + L-Cysteine => [Enzyme]-S-sulfanylcysteine. [Enzyme]-cysteine + L-Cysteine <=> [Enzyme]-S-sulfanylcysteine + L-Alanine (R07460, EC 2.8.1.7). Catalysed by cysteine desulfurase: KWG56_03860.

This pathway is Thiamine metabolism - Brevundimonas nasdae.
KEGG pathway bnd00730
Class: Metabolism > Metabolism of cofactors and vitamins
